Membrane Lipid Metabolism in Porphyrobacter dokdonensis DSW 74
Subsystem of EMBL GEMs Porphyrobacter dokdonensis DSW 74, a genome-scale metabolic model of Porphyrobacter dokdonensis DSW 74. It holds 51 reactions and 29 genes.
The model file names no subsystems; reactions are grouped by the subsystem or pathway that their identifiers have in BiGG, VMH, KEGG or MetaCyc, so a group may be only a fragment of its pathway.

- Butanoyl-CoA + FAD ⇌ Crotonoyl-CoA + FADH2 in the cytosol. Acyl-CoA dehydrogenase (butanoyl-CoA) (EC 1.3.99.3), encoded by WP_068862433.1 or WP_068862911.1 or WP_068863041.1 or WP_068863600.1 or WP_068863799.1.
- (S)-3-Hydroxybutanoyl-CoA ⇌ Crotonoyl-CoA + H2O in the cytosol. 3-hydroxyacyl-CoA dehydratase (3-hydroxybutanoyl-CoA) (EC 4.2.1.55), encoded by WP_068863803.1 or WP_068864712.1 or WP_068864823.1 or WP_068865095.1 or WP_068865560.1 or WP_068865638.1.
- FAD + Hexanoyl-CoA (n-C6:0CoA) ⇌ FADH2 + Trans-Hex-2-enoyl-CoA in the cytosol. Acyl-CoA dehydrogenase (hexanoyl-CoA) (EC 1.3.99.3), encoded by WP_068862433.1 or WP_068862911.1 or WP_068863041.1 or WP_068863600.1 or WP_068863799.1.
- (S)-3-Hydroxyhexanoyl-CoA ⇌ H2O + Trans-Hex-2-enoyl-CoA in the cytosol. 3-hydroxyacyl-CoA dehydratase (3-hydroxyhexanoyl-CoA) (EC 4.2.1.74), encoded by WP_068863803.1 or WP_068864712.1 or WP_068864823.1 or WP_068865095.1 or WP_068865560.1 or WP_068865638.1.
- FAD + Octanoyl-CoA (n-C8:0CoA) ⇌ FADH2 + Trans-Oct-2-enoyl-CoA in the cytosol. Acyl-CoA dehydrogenase (octanoyl-CoA) (EC 1.3.99.3), encoded by WP_068862433.1 or WP_068862911.1 or WP_068863041.1 or WP_068863600.1.
- (S)-3-Hydroxyoctanoyl-CoA ⇌ H2O + Trans-Oct-2-enoyl-CoA in the cytosol. 3-hydroxyacyl-CoA dehydratase (3-hydroxyoctanoyl-CoA) (EC 4.2.1.74), encoded by WP_068863803.1 or WP_068864712.1 or WP_068864823.1 or WP_068865095.1 or WP_068865560.1 or WP_068865638.1.
- Dodecanoyl-CoA (n-C12:0CoA) + FAD → Trans-Dodec-2-enoyl-CoA + FADH2 in the cytosol. Acyl-CoA dehydrogenase (dodecanoyl-CoA) (EC 1.3.99.3), encoded by WP_068862433.1 or WP_068862911.1 or WP_068863041.1 or WP_068863600.1.
- (S)-3-Hydroxydodecanoyl-CoA ⇌ Trans-Dodec-2-enoyl-CoA + H2O in the cytosol. 3-hydroxyacyl-CoA dehydratase (3-hydroxydodecanoyl-CoA) (EC 4.2.1.74), encoded by WP_068863803.1 or WP_068864712.1 or WP_068864823.1 or WP_068865095.1 or WP_068865560.1 or WP_068865638.1.
- FAD + Tetradecanoyl-CoA (n-C14:0CoA) ⇌ FADH2 + Trans-Tetradec-2-enoyl-CoA in the cytosol. Acyl-CoA dehydrogenase (tetradecanoyl-CoA) (EC 1.3.99.3), encoded by WP_068862433.1 or WP_068862911.1 or WP_068863041.1 or WP_068863600.1.
- Tetradecenoyl-CoA (n-C14:1CoA) ⇌ Trans-Tetradec-2-enoyl-CoA in the cytosol. 3-cis-2-trans-enoyl-CoA isomerase (EC 5.3.3.8), encoded by WP_068864712.1 or WP_068864823.1 or WP_068865095.1 or WP_068865560.1 or WP_068865638.1 or WP_084440002.1.
- (S)-3-Hydroxytetradecanoyl-CoA ⇌ H2O + Trans-Tetradec-2-enoyl-CoA in the cytosol. 3-hydroxyacyl-CoA dehydratase (3-hydroxytetradecanoyl-CoA) (EC 4.2.1.74), encoded by WP_068863803.1 or WP_068864712.1 or WP_068864823.1 or WP_068865095.1 or WP_068865560.1 or WP_068865638.1.
- FAD + Stearoyl-CoA (n-C18:0CoA) ⇌ FADH2 + Trans-Octadec-2-enoyl-CoA in the cytosol. Acyl-CoA dehydrogenase (octadecanoyl-CoA), encoded by WP_068862433.1 or WP_068862911.1 or WP_068863041.1 or WP_068863600.1.
- Octadecenoyl-CoA (n-C18:1CoA) ⇌ Trans-Octadec-2-enoyl-CoA in the cytosol. 3-cis-2-trans-enoyl-CoA isomerase (EC 5.3.3.8), encoded by WP_068864712.1 or WP_068864823.1 or WP_068865095.1 or WP_068865560.1 or WP_068865638.1 or WP_084440002.1.
- (S)-3-Hydroxyoctadecanoyl-CoA ⇌ H2O + Trans-Octadec-2-enoyl-CoA in the cytosol. 3-hydroxyacyl-CoA dehydratase (3-hydroxyoctadecanoyl-CoA) (EC 4.2.1.134), encoded by WP_068864712.1 or WP_068864823.1 or WP_068865095.1 or WP_068865560.1 or WP_068865638.1.
- Hexadecenoyl-CoA (n-C16:1CoA) ⇌ Trans-Hexadec-2-enoyl-CoA in the cytosol. 3-cis-2-trans-enoyl-CoA isomerase (EC 5.3.3.8), encoded by WP_068864712.1 or WP_068864823.1 or WP_068865095.1 or WP_068865560.1 or WP_068865638.1 or WP_084440002.1.
- FAD + Palmitoyl-CoA (n-C16:0CoA) ⇌ FADH2 + Trans-Hexadec-2-enoyl-CoA in the cytosol. Acyl-CoA dehydrogenase (hexadecanoyl-CoA) (EC 1.3.99.3), encoded by WP_068862433.1 or WP_068862911.1 or WP_068863041.1 or WP_068863600.1.
- (S)-3-Hydroxyhexadecanoyl-CoA ⇌ H2O + Trans-Hexadec-2-enoyl-CoA in the cytosol. 3-hydroxyacyl-CoA dehydratase (3-hydroxyhexadecanoyl-CoA) (EC 4.2.1.74), encoded by WP_068863803.1 or WP_068864712.1 or WP_068864823.1 or WP_068865095.1 or WP_068865560.1 or WP_068865638.1.
- 2 Acetyl-CoA ⇌ Acetoacetyl-CoA + CoA in the cytosol. Acetyl-CoA C-acetyltransferase (EC 2.3.1.9), encoded by WP_068863604.1 or WP_068863659.1 or WP_068864345.1 or WP_068865096.1 or WP_068865636.1.
- Acetoacetyl-CoA + H+ + NADH ⇌ (S)-3-Hydroxybutanoyl-CoA + NAD+ in the cytosol. 3-hydroxyacyl-CoA dehydrogenase (acetoacetyl-CoA) (EC 1.1.1.35), encoded by WP_068865829.1.
- (S)-3-Hydroxybutanoyl-CoA + NAD+ → Acetoacetyl-CoA + H+ + NADH in the cytosol. 3-hydroxyacyl-CoA dehydrogenase (acetoacetyl-CoA) (EC 1.1.1.35), encoded by WP_068865637.1 or WP_084440002.1.
- Acetoacetyl-CoA + CoA → 2 Acetyl-CoA in the cytosol. 3-ketoacyl-CoA thiolase (EC 2.3.1.9), encoded by WP_068862315.1 or WP_068865636.1.
- Acetyl-CoA + Butanoyl-CoA ⇌ 3-Oxohexanoyl-CoA + CoA in the cytosol. Acetyl-CoA C-acyltransferase (butanoyl-CoA) (r) (EC 2.3.1.9), encoded by WP_068863604.1 or WP_068865096.1 or WP_068865636.1.
- 3-Oxohexanoyl-CoA + H+ + NADH ⇌ (S)-3-Hydroxyhexanoyl-CoA + NAD+ in the cytosol. 3-hydroxyacyl-CoA dehydrogenase (3-oxohexanoyl-CoA) (EC 1.1.1.35), encoded by WP_068865829.1.
- (S)-3-Hydroxyhexanoyl-CoA + NAD+ → 3-Oxohexanoyl-CoA + H+ + NADH in the cytosol. 3-hydroxyacyl-CoA dehydrogenase (3-oxohexanoyl-CoA) (EC 1.1.1.35), encoded by WP_068865637.1 or WP_084440002.1.
- Acetyl-CoA + Hexanoyl-CoA (n-C6:0CoA) ⇌ 3-Oxooctanoyl-CoA + CoA in the cytosol. Acetyl-CoA C-acyltransferase (hexanoyl-CoA) (r) (EC 2.3.1.9), encoded by WP_068865096.1 or WP_068865636.1.
- 3-Oxooctanoyl-CoA + H+ + NADH ⇌ (S)-3-Hydroxyoctanoyl-CoA + NAD+ in the cytosol. 3-hydroxyacyl-CoA dehydrogenase (3-oxooctanoyl-CoA) (EC 1.1.1.35), encoded by WP_068865829.1.
- (S)-3-Hydroxyoctanoyl-CoA + NAD+ → 3-Oxooctanoyl-CoA + H+ + NADH in the cytosol. 3-hydroxyacyl-CoA dehydrogenase (3-oxooctanoyl-CoA) (EC 1.1.1.35), encoded by WP_068865637.1 or WP_084440002.1.
- Acetyl-CoA + Octanoyl-CoA (n-C8:0CoA) ⇌ 3-Oxodecanoyl-CoA + CoA in the cytosol. Acetyl-CoA C-acyltransferase (octanoyl-CoA) (r) (EC 2.3.1.9), encoded by WP_068865096.1 or WP_068865636.1.
- 3-Oxodecanoyl-CoA + H+ + NADH ⇌ (S)-3-Hydroxydecanoyl-CoA + NAD+ in the cytosol. 3-hydroxyacyl-CoA dehydrogenase (3-oxodecanoyl-CoA) (EC 1.1.1.35), encoded by WP_068865829.1.
- (S)-3-Hydroxydecanoyl-CoA ⇌ Trans-Dec-2-enoyl-CoA + H2O in the cytosol. 3-hydroxyacyl-CoA dehydratase (3-hydroxydecanoyl-CoA) (EC 4.2.1.74), encoded by WP_068863803.1 or WP_068864712.1 or WP_068864823.1 or WP_068865095.1 or WP_068865560.1 or WP_068865638.1.
- Decanoyl-CoA (n-C10:0CoA) + FAD ⇌ Trans-Dec-2-enoyl-CoA + FADH2 in the cytosol. Acyl-CoA dehydrogenase (decanoyl-CoA) (EC 1.3.99.3), encoded by WP_068862433.1 or WP_068862911.1 or WP_068863041.1 or WP_068863600.1.
- (S)-3-Hydroxydecanoyl-CoA + NAD+ → 3-Oxodecanoyl-CoA + H+ + NADH in the cytosol. 3-hydroxyacyl-CoA dehydrogenase (3-oxodecanoyl-CoA) (EC 1.1.1.35), encoded by WP_068865637.1 or WP_084440002.1.
- Acetyl-CoA + Dodecanoyl-CoA (n-C12:0CoA) ⇌ 3-Oxotetradecanoyl-CoA + CoA in the cytosol. Acetyl-CoA C-acyltransferase (dodecanoyl-CoA) (r) (EC 2.3.1.9), encoded by WP_068865096.1 or WP_068865636.1.
- 3-Oxotetradecanoyl-CoA + H+ + NADH ⇌ (S)-3-Hydroxytetradecanoyl-CoA + NAD+ in the cytosol. 3-hydroxyacyl-CoA dehydrogenase (3-oxotetradecanoyl-CoA) (EC 1.1.1.35), encoded by WP_068865829.1.
- (S)-3-Hydroxytetradecanoyl-CoA + NAD+ → 3-Oxotetradecanoyl-CoA + H+ + NADH in the cytosol. 3-hydroxyacyl-CoA dehydrogenase (3-oxotetradecanoyl-CoA) (EC 1.1.1.35), encoded by WP_068865637.1 or WP_084440002.1.
- Acetyl-CoA + Tetradecanoyl-CoA (n-C14:0CoA) ⇌ 3-Oxohexadecanoyl-CoA + CoA in the cytosol. Acetyl-CoA C-acyltransferase (tetradecanoyl-CoA) (r) (EC 2.3.1.9), encoded by WP_068865096.1 or WP_068865636.1.
- 3-Oxohexadecanoyl-CoA + H+ + NADH ⇌ (S)-3-Hydroxyhexadecanoyl-CoA + NAD+ in the cytosol. 3-hydroxyacyl-CoA dehydrogenase (3-oxohexadecanoyl-CoA) (EC 1.1.1.35), encoded by WP_068865829.1.
- (S)-3-Hydroxyhexadecanoyl-CoA + NAD+ → 3-Oxohexadecanoyl-CoA + H+ + NADH in the cytosol. 3-hydroxyacyl-CoA dehydrogenase (3-oxohexadecanoyl-CoA) (EC 1.1.1.35), encoded by WP_068865637.1 or WP_084440002.1.
- 3-Oxooctadecanoyl-CoA + CoA ⇌ Acetyl-CoA + Palmitoyl-CoA (n-C16:0CoA) in the cytosol. Acetyl-CoA acyltransferase (hexadecanoyl-CoA), (r), encoded by WP_068865096.1 or WP_068865636.1.
- Acetyl-CoA + ATP + Bicarbonate → ADP + H+ + Malonyl-CoA + Phosphate in the cytosol. Acetyl-CoA carboxylase (EC 6.4.1.2), encoded by WP_068862069.1 and WP_068862768.1 and WP_068862770.1 and WP_068862943.1.
- Acyl carrier protein + Malonyl-CoA ⇌ CoA + Malonyl-[acyl-carrier protein] in the cytosol. Malonyl-CoA-ACP transacylase (EC 2.3.1.86), encoded by WP_068863326.1.
- Acetyl-ACP + H+ + Malonyl-[acyl-carrier protein] → Acyl carrier protein + Acetoacetyl-ACP + CO2 in the cytosol. Beta-ketoacyl-ACP synthase (EC 2.3.1.86), encoded by WP_068861857.1 or WP_068861980.1.
- Acyl carrier protein + Acetyl-CoA ⇌ Acetyl-ACP + CoA in the cytosol. Acetyl-CoA ACP transacylase (EC 2.3.1.86), encoded by WP_068861857.1 or WP_068861980.1 or (WP_017666217.1 and WP_068861980.1).
- Acetyl-CoA + H+ + Malonyl-[acyl-carrier protein] → Acetoacetyl-ACP + CO2 + CoA in the cytosol. Beta-ketoacyl-ACP synthase (2) (EC 2.3.1.180), encoded by WP_068861857.1 or WP_068861980.1.
- Dodecanoyl-ACP (n-C12:0ACP) + 2 H+ + Malonyl-[acyl-carrier protein] + NADPH → (R)-3-Hydroxytetradecanoyl-[acyl-carrier protein] + Acyl carrier protein + CO2 + NADP+ in the cytosol. 3-hydroxy-myristoyl-ACP synthesis, encoded by WP_068861857.1 and WP_068863028.1.
- H+ + Malonyl-[acyl-carrier protein] → Acetyl-ACP + CO2 in the cytosol. Malonyl-ACP decarboxylase (EC 4.1.1.87), encoded by WP_068861857.1 or WP_068861980.1.
- 3-Oxododecanoyl-CoA + CoA → Acetyl-CoA + Decanoyl-CoA (n-C10:0CoA) in the cytosol. Acetyl-CoA C-acyltransferase (decanoyl-CoA) (r) (EC 2.3.1.9), encoded by WP_068865096.1 or WP_068865636.1.
- 3-Oxododecanoyl-CoA + H+ + NADH ⇌ (S)-3-Hydroxydodecanoyl-CoA + NAD+ in the cytosol. 3-hydroxyacyl-CoA dehydrogenase (3-oxododecanoyl-CoA) (EC 1.1.1.35), encoded by WP_068865829.1.
- (S)-3-Hydroxydodecanoyl-CoA + NAD+ → 3-Oxododecanoyl-CoA + H+ + NADH in the cytosol. 3-hydroxyacyl-CoA dehydrogenase (3-oxododecanoyl-CoA) (EC 1.1.1.35), encoded by WP_068865637.1 or WP_084440002.1.
- 3-Oxooctadecanoyl-CoA + H+ + NADH ⇌ (S)-3-Hydroxyoctadecanoyl-CoA + NAD+ in the cytosol. 3-hydroxyacyl-CoA dehydrogenase (3-oxooctadecanoyl-CoA), peroxisomal (EC 1.1.1.35), encoded by WP_068865829.1.
- (S)-3-Hydroxyoctadecanoyl-CoA + NAD+ → 3-Oxooctadecanoyl-CoA + H+ + NADH in the cytosol. 3-hydroxyacyl-CoA dehydrogenase (3-oxooctadecanoyl-CoA) (EC 1.1.1.35), encoded by WP_084440002.1.